# Phenylalanine metabolism - Lysinibacillus xylanilyticus
KEGG pathway lxn00360
Organism: Lysinibacillus xylanilyticus (Prokaryotes > Bacteria > Bacilli > Lysinibacillus)
The steps and any description are KEGG's general ones. This genome's genes are matched to them by orthology.
Only part of this genome's gene assignments is listed here.
Class: Metabolism > Amino acid metabolism

Reactions:
* Phenylpyruvate <=> L-Phenylalanine. L-Phenylalanine + 2-Oxoglutarate <=> Phenylpyruvate + L-Glutamate (R00694, EC 2.6.1.9). Catalysed by histidinol-phosphate aminotransferase: hisC (ACQCPS_07480).
* D-Phenylalanine <=> Phenylpyruvate. D-Phenylalanine + 2-Oxoglutarate <=> Phenylpyruvate + D-Glutamate (R01582, EC 2.6.1.21). Catalysed by D-alanine transaminase: dat (ACQCPS_20180).
